cyclic electron flow

Organism: Carica papaya
Source: PapayaCyc enzyme list, placed on PMN pathways by enzyme name (computationally predicted pathway/genome database)

Reaction steps:
1. hν [cytosol] + a reduced plastocyanin [in] + an oxidized ferredoxin [iron-sulfur] cluster [out] => an oxidized plastocyanin [in] + a reduced ferredoxin [iron-sulfur] cluster [out] (EC 1.97.1.12; RXN-15479)
   enzyme: photosystem I, encoded by EVM.TU.SUPERCONTIG_3.345, EVM.TU.SUPERCONTIG_38.42, EVM.TU.SUPERCONTIG_882.3, EVM.TU.SUPERCONTIG_57.84, EVM.TU.SUPERCONTIG_63.22, EVM.TU.SUPERCONTIG_12.69, EVM.TU.SUPERCONTIG_768.2, EVM.TU.SUPERCONTIG_8.42, EVM.TU.SUPERCONTIG_17.68, EVM.TU.SUPERCONTIG_195.32
   follows step 3
2. 2 reduced ferredoxin [iron-sulfur] cluster [out] + 6 H+ [out] + a plastoquinone => 4 H+ + 2 oxidized ferredoxin [iron-sulfur] cluster [out] + a plastoquinol (EC 7.1.1.10; RXN-22408)
   no enzyme is linked to this step in the database
3. a plastoquinol + 2 oxidized plastocyanin [in] + 2 H+ [out] => a plastoquinone + 4 H+ [in] + 2 reduced plastocyanin [in] (EC 7.1.1.6; PLASTOQUINOL--PLASTOCYANIN-REDUCTASE-RXN)
   enzyme: plastoquinol-plastocyanin reductase, encoded by EVM.TU.SUPERCONTIG_34.64

Genes (11): EVM.TU.SUPERCONTIG_3.345, EVM.TU.SUPERCONTIG_38.42, EVM.TU.SUPERCONTIG_882.3, EVM.TU.SUPERCONTIG_57.84, EVM.TU.SUPERCONTIG_63.22, EVM.TU.SUPERCONTIG_12.69, EVM.TU.SUPERCONTIG_768.2, EVM.TU.SUPERCONTIG_8.42, EVM.TU.SUPERCONTIG_17.68, EVM.TU.SUPERCONTIG_195.32, EVM.TU.SUPERCONTIG_34.64

Identifier: PWY-8270
Pathway class: Electron Transfer Chains; Photosynthesis
Expected taxonomic range: Cyanobacteriota; Dictyochophyceae; Glaucocystophyceae; Chlorarachniophyceae; Raphidophyceae; Eustigmatophyceae; Dinophyceae; Chromerida; Bacillariophyta; Cryptophyta; Haptophyceae; Xanthophyceae; Chlorophyta; Euglenozoa; Rhodophyta; Phaeophyceae; Chrysophyceae; Bacteria; Viridiplantae

Summary (from the reference record of this pathway):
The aerobic photosynthesis pathway generates two main products: proton motive force (which is translated to ATP production by ATP synthase) and NADPH. When the ATP supply drops and the level of NADPH rises, plant chloroplasts and cyanobacteria can shift to an alternative pathway that bypasses photosystem II, called "cyclic electron flow". In this pathway the electrons generated by photosystem I are transferred to ferredoxin, just like they are in regular photosynthesis. However, instead of transferring those electrons to EC 1.18.1.2, which results in NADPH production, the ferredoxin transfers the electrons to the NDH-1 complex, which returns them to the plastoquinone pool. Plastoquinol delivers the elelctrons to EC 7.1.1.6 (known better as the cytochrome b6f complex), which generates proton motive force due to the Q-cycle and transfers the electrons to plastocyanin. Plastocyanin delivers the electron back to photosystem I, closing the cycle. The truncated cycle bypasses NADPH production, but generates ATP due to the proton motive force generated by EC 7.1.1.6.
